A KEGG organism pathway
Organism: Dermatophilus congolensis (Prokaryotes > Bacteria > Actinomycetota > Dermatophilus)
Derived from the reference map by orthology, which does not show that the pathway is active here.

Reactions
* UDP-N-acetyl-alpha-D-glucosamine => UDP-N-acetyl-3-(1-carboxyvinyl)-D-glucosamine. Phosphoenolpyruvate + UDP-N-acetyl-alpha-D-glucosamine <=> UDP-N-acetyl-3-(1-carboxyvinyl)-D-glucosamine + Orthophosphate (R00660, EC 2.5.1.7). Catalysed by UDP-N-acetylglucosamine 1-carboxyvinyltransferase: murAA (SAMEA4475696_1608).
* UDP-N-acetyl-3-(1-carboxyvinyl)-D-glucosamine => UDP-N-acetylmuramate. UDP-N-acetylmuramate + NAD+ <=> UDP-N-acetyl-3-(1-carboxyvinyl)-D-glucosamine + NADH + H+ (R03191, EC 1.3.1.98). Catalysed by UDP-N-acetylmuramate dehydrogenase: murB (SAMEA4475696_2082).
* UDP-N-acetylmuramate => UDP-N-acetylmuramoyl-L-alanine. ATP + UDP-N-acetylmuramate + L-Alanine <=> ADP + Orthophosphate + UDP-N-acetylmuramoyl-L-alanine (R03193, EC 6.3.2.8). Catalysed by UDP-N-acetylmuramate--alanine ligase: murC (SAMEA4475696_1169).
* UDP-N-acetylmuramoyl-L-alanine => UDP-N-acetylmuramoyl-L-alanyl-D-glutamate. ATP + UDP-N-acetylmuramoyl-L-alanine + D-Glutamate <=> ADP + Orthophosphate + UDP-N-acetylmuramoyl-L-alanyl-D-glutamate (R02783, EC 6.3.2.9). Catalysed by UDP-N-acetylmuramoylalanine--D-glutamate ligase: murD (SAMEA4475696_1166).
* UDP-N-acetylmuramoyl-L-alanyl-gamma-D-glutamyl-L-lysine + D-Alanyl-D-alanine => UDPMurNAc(oyl-L-Ala-D-gamma-Glu-L-Lys-D-Ala-D-Ala). ATP + UDP-N-acetylmuramoyl-L-alanyl-gamma-D-glutamyl-L-lysine + D-Alanyl-D-alanine <=> ADP + Orthophosphate + UDPMurNAc(oyl-L-Ala-D-gamma-Glu-L-Lys-D-Ala-D-Ala) (R04573, EC 6.3.2.10). Catalysed by UDP-N-acetylmuramoyl-tripeptide--D-alanyl-D-alanine ligase: murF (SAMEA4475696_1164).
* UDPMurNAc(oyl-L-Ala-D-gamma-Glu-L-Lys-D-Ala-D-Ala) + di-trans,poly-cis-Undecaprenyl phosphate => MurAc(oyl-L-Ala-D-gamma-Glu-L-Lys-D-Ala-D-Ala)-diphospho-undecaprenol. UDPMurNAc(oyl-L-Ala-D-gamma-Glu-L-Lys-D-Ala-D-Ala) + di-trans,poly-cis-Undecaprenyl phosphate <=> UMP + MurAc(oyl-L-Ala-D-gamma-Glu-L-Lys-D-Ala-D-Ala)-diphospho-undecaprenol (R05629, EC 2.7.8.13). Catalysed by phospho-N-acetylmuramoyl-pentapeptide-transferase: mraY (SAMEA4475696_1165).
* MurAc(oyl-L-Ala-D-gamma-Glu-L-Lys-D-Ala-D-Ala)-diphospho-undecaprenol => Undecaprenyl-diphospho-N-acetylmuramoyl-(N-acetylglucosamine)-L-alanyl-gamma-D-glutamyl-L-lysyl-D-alanyl-D-alanine. MurAc(oyl-L-Ala-D-gamma-Glu-L-Lys-D-Ala-D-Ala)-diphospho-undecaprenol + UDP-N-acetyl-alpha-D-glucosamine <=> Undecaprenyl-diphospho-N-acetylmuramoyl-(N-acetylglucosamine)-L-alanyl-gamma-D-glutamyl-L-lysyl-D-alanyl-D-alanine + UDP (R05662, EC 2.4.1.227). Catalysed by UDP-N-acetylglucosamine--N-acetylmuramyl-(pentapeptide) pyrophosphoryl-undecaprenol N-acetylglucosamine transferase: murG (SAMEA4475696_1168).
* Undecaprenyl-diphospho-N-acetylmuramoyl-(N-acetylglucosamine)-L-alanyl-gamma-D-glutamyl-L-lysyl-D-alanyl-D-alanine => Undecaprenyl-diphospho-N-acetylmuramoyl-(N-acetylglucosamine)-L-alanyl-D-isoglutaminyl-L-lysyl-D-alanyl-D-alanine. ATP + Undecaprenyl-diphospho-N-acetylmuramoyl-(N-acetylglucosamine)-L-alanyl-gamma-D-glutamyl-L-lysyl-D-alanyl-D-alanine + Ammonia <=> ADP + Orthophosphate + Undecaprenyl-diphospho-N-acetylmuramoyl-(N-acetylglucosamine)-L-alanyl-D-isoglutaminyl-L-lysyl-D-alanyl-D-alanine (R05030, EC 6.3.5.13). Catalysed by lipid II isoglutaminyl synthase (glutamine-hydrolysing): SAMEA4475696_0738; lipid II isoglutaminyl synthase (glutamine-hydrolysing): SAMEA4475696_0737.
* UDP-N-acetylmuramoyl-L-alanyl-D-glutamate => UDP-N-acetylmuramoyl-L-alanyl-gamma-D-glutamyl-meso-2,6-diaminopimelate. ATP + UDP-N-acetylmuramoyl-L-alanyl-D-glutamate + meso-2,6-Diaminoheptanedioate <=> ADP + Orthophosphate + UDP-N-acetylmuramoyl-L-alanyl-gamma-D-glutamyl-meso-2,6-diaminopimelate (R02788, EC 6.3.2.13). Catalysed by UDP-N-acetylmuramoyl-L-alanyl-D-glutamate--2,6-diaminopimelate ligase: murE (SAMEA4475696_1163).
* UDP-N-acetylmuramoyl-L-alanyl-gamma-D-glutamyl-meso-2,6-diaminopimelate + D-Alanyl-D-alanine => UDP-N-acetylmuramoyl-L-alanyl-D-glutamyl-6-carboxy-L-lysyl-D-alanyl-D-alanine. ATP + UDP-N-acetylmuramoyl-L-alanyl-gamma-D-glutamyl-meso-2,6-diaminopimelate + D-Alanyl-D-alanine <=> ADP + Orthophosphate + UDP-N-acetylmuramoyl-L-alanyl-D-glutamyl-6-carboxy-L-lysyl-D-alanyl-D-alanine (R04617, EC 6.3.2.10). Catalysed by UDP-N-acetylmuramoyl-tripeptide--D-alanyl-D-alanine ligase: murF.
* UDP-N-acetylmuramoyl-L-alanyl-D-glutamyl-6-carboxy-L-lysyl-D-alanyl-D-alanine + di-trans,poly-cis-Undecaprenyl phosphate => Undecaprenyl-diphospho-N-acetylmuramoyl-L-alanyl-D-glutamyl-meso-2,6-diaminopimeloyl-D-alanyl-D-alanine. UDP-N-acetylmuramoyl-L-alanyl-D-glutamyl-6-carboxy-L-lysyl-D-alanyl-D-alanine + di-trans,poly-cis-Undecaprenyl phosphate <=> UMP + Undecaprenyl-diphospho-N-acetylmuramoyl-L-alanyl-D-glutamyl-meso-2,6-diaminopimeloyl-D-alanyl-D-alanine (R05630, EC 2.7.8.13). Catalysed by phospho-N-acetylmuramoyl-pentapeptide-transferase: mraY.
* Undecaprenyl-diphospho-N-acetylmuramoyl-L-alanyl-D-glutamyl-meso-2,6-diaminopimeloyl-D-alanyl-D-alanine => Undecaprenyl-diphospho-N-acetylmuramoyl-(N-acetylglucosamine)-L-alanyl-D-glutamyl-meso-2,6-diaminopimeloyl-D-alanyl-D-alanine. Undecaprenyl-diphospho-N-acetylmuramoyl-L-alanyl-D-glutamyl-meso-2,6-diaminopimeloyl-D-alanyl-D-alanine + UDP-N-acetyl-alpha-D-glucosamine <=> Undecaprenyl-diphospho-N-acetylmuramoyl-(N-acetylglucosamine)-L-alanyl-D-glutamyl-meso-2,6-diaminopimeloyl-D-alanyl-D-alanine + UDP (R05032, EC 2.4.1.227). Catalysed by UDP-N-acetylglucosamine--N-acetylmuramyl-(pentapeptide) pyrophosphoryl-undecaprenol N-acetylglucosamine transferase: murG.
* UDP-N-acetyl-3-(1-carboxyvinyl)-D-glucosamine => UDP-N-acetylmuramate. UDP-N-acetylmuramate + NADP+ <=> UDP-N-acetyl-3-(1-carboxyvinyl)-D-glucosamine + NADPH + H+ (R03192, EC 1.3.1.98). Catalysed by UDP-N-acetylmuramate dehydrogenase: murB.
* D-Alanine <=> D-Alanyl-D-alanine. ATP + 2 D-Alanine <=> ADP + Orthophosphate + D-Alanyl-D-alanine (R01150, EC 6.3.2.4). Catalysed by D-alanine-D-alanine ligase: ddl (SAMEA4475696_1041).
* trans,trans-Farnesyl diphosphate => di-trans,poly-cis-Undecaprenyl diphosphate. trans,trans-Farnesyl diphosphate + 8 Isopentenyl diphosphate <=> di-trans,poly-cis-Undecaprenyl diphosphate + 8 Diphosphate (R06447, EC 2.5.1.31). Catalysed by undecaprenyl diphosphate synthase: uppS (SAMEA4475696_1534).
* di-trans,poly-cis-Undecaprenyl diphosphate => di-trans,poly-cis-Undecaprenyl phosphate. di-trans,poly-cis-Undecaprenyl diphosphate + H2O <=> di-trans,poly-cis-Undecaprenyl phosphate + Orthophosphate (R05627, EC 3.6.1.27). Catalysed by undecaprenyl-diphosphatase: uppP_1 (SAMEA4475696_0271), uppP_2 (SAMEA4475696_0332).

Other genes on the map
* ftsW_1 (SAMEA4475696_0415): Cell division protein FtsW [K03588; EC 2.4.99.28]
* ftsW_2 (SAMEA4475696_1167): Cell division protein FtsW [K03588; EC 2.4.99.28]
* penA (SAMEA4475696_1162): Penicillin-binding protein 2 [K03587; EC 3.4.16.4]
* pbpA (SAMEA4475696_0416): Penicillin-binding protein [K05364]
* dacD (SAMEA4475696_0767): D-alanyl-D-alanine carboxypeptidase dacD precursor [K07258; EC 3.4.16.4]
* dac (SAMEA4475696_0572): D-alanyl-D-alanine carboxypeptidase precursor [K07259; EC 3.4.16.4, 3.4.21.-]
* dacB (SAMEA4475696_0656): D-alanyl-D-alanine carboxypeptidase dacB precursor [K07259; EC 3.4.16.4, 3.4.21.-]

Name of this pathway: Peptidoglycan biosynthesis - Dermatophilus congolensis
KEGG pathway dco00550
Class: Metabolism > Glycan biosynthesis and metabolism

Peptidoglycan is a macromolecule made of long aminosugar strands cross-linked by short peptides. It forms the cell wall in bacteria surrounding the cytoplasmic membrane. The glycan strands are typically comprised of repeating N-acetylglucosamine (GlcNAc) and N-acetylmuramic acid (MurNAc) disaccharides. Each MurNAc is linked to a peptide of three to five amino acid residues. Disaccharide subunits are first assembled on the cytoplasmic side of the bacterial membrane on a polyisoprenoid anchor (lipid I and II). Polymerization of disaccharide subunits by transglycosylases and cross-linking of glycan strands by transpeptidases occur on the other side of the membrane. Bacterial cell wall biosynthesis inhibitors form a major class of antibiotics.
